Organism: Linum usitatissimum
Source: PlantRegMap
Method: promoter scan with the factor's binding motif, no further support

Genes with the motif in their promoter (485):
Lus10000228.g, Lus10000407.g, Lus10000520.g, Lus10001010.g, Lus10001028.g, Lus10001053.g, Lus10001219.g, Lus10001351.g, Lus10001356.g, Lus10001357.g, Lus10001378.g, Lus10001754.g, Lus10001907.g, Lus10001967.g, Lus10001974.g, Lus10001989.g, Lus10002097.g, Lus10002105.g, Lus10002195.g, Lus10002222.g, Lus10002262.g, Lus10002275.g, Lus10002409.g, Lus10002427.g, Lus10002512.g,
Lus10002586.g, Lus10002617.g, Lus10002628.g, Lus10002688.g, Lus10002739.g, Lus10002752.g, Lus10002761.g, Lus10002774.g, Lus10002783.g, Lus10002904.g, Lus10002978.g, Lus10003036.g, Lus10003191.g, Lus10003202.g, Lus10003292.g, Lus10003371.g, Lus10003401.g, Lus10003457.g, Lus10003718.g, Lus10003774.g, Lus10003833.g, Lus10003844.g, Lus10003850.g, Lus10003864.g, Lus10003930.g,
Lus10003984.g, Lus10004118.g, Lus10004255.g, Lus10004277.g, Lus10004279.g, Lus10004513.g, Lus10004549.g, Lus10004622.g, Lus10004663.g, Lus10004664.g, Lus10004762.g, Lus10004852.g, Lus10004902.g, Lus10005078.g, Lus10005173.g, Lus10005176.g, Lus10005217.g, Lus10005253.g, Lus10005327.g, Lus10005580.g, Lus10005603.g, Lus10005647.g, Lus10005814.g, Lus10005958.g, Lus10005977.g,
Lus10006043.g, Lus10006239.g, Lus10006328.g, Lus10006344.g, Lus10006449.g, Lus10006788.g, Lus10007175.g, Lus10007212.g, Lus10007225.g, Lus10007251.g, Lus10007527.g, Lus10007698.g, Lus10007799.g, Lus10007808.g, Lus10007833.g, Lus10008524.g, Lus10008569.g, Lus10008680.g, Lus10008840.g, Lus10008852.g, Lus10009020.g, Lus10009056.g, Lus10009171.g, Lus10009297.g, Lus10009373.g,
Lus10009412.g, Lus10009567.g, Lus10009700.g, Lus10009894.g, Lus10010090.g, Lus10010252.g, Lus10010256.g, Lus10010370.g, Lus10010486.g, Lus10010589.g, Lus10010600.g, Lus10010682.g, Lus10010784.g, Lus10010812.g, Lus10010871.g, Lus10010895.g, Lus10010923.g, Lus10010964.g, Lus10010999.g, Lus10011010.g, Lus10011061.g, Lus10011067.g, Lus10011135.g, Lus10011210.g, Lus10011410.g,
Lus10011440.g, Lus10011652.g, Lus10011731.g, Lus10011789.g, Lus10011919.g, Lus10012077.g, Lus10012131.g, Lus10012372.g, Lus10012468.g, Lus10012568.g, Lus10012622.g, Lus10012623.g, Lus10012662.g, Lus10012732.g, Lus10012755.g, Lus10012852.g, Lus10012884.g, Lus10013017.g, Lus10013080.g, Lus10013535.g, Lus10013763.g, Lus10013826.g, Lus10013830.g, Lus10014040.g, Lus10014095.g,
Lus10014153.g, Lus10014160.g, Lus10014329.g, Lus10014656.g, Lus10014657.g, Lus10014706.g, Lus10014725.g, Lus10014780.g, Lus10014918.g, Lus10015184.g, Lus10015207.g, Lus10015241.g, Lus10015410.g, Lus10015447.g, Lus10015489.g, Lus10015500.g, Lus10015566.g, Lus10015575.g, Lus10015648.g, Lus10015659.g, Lus10015688.g, Lus10015851.g, Lus10015872.g, Lus10015892.g, Lus10015977.g,
Lus10016051.g, Lus10016348.g, Lus10016497.g, Lus10016549.g, Lus10016557.g, Lus10016593.g, Lus10016616.g, Lus10016784.g, Lus10016815.g, Lus10016825.g, Lus10016936.g, Lus10017074.g, Lus10017075.g, Lus10017128.g, Lus10017231.g, Lus10017262.g, Lus10017268.g, Lus10017422.g, Lus10017538.g, Lus10017555.g, Lus10017579.g, Lus10017595.g, Lus10018277.g, Lus10018291.g, Lus10018340.g,
Lus10018364.g, Lus10018472.g, Lus10018529.g, Lus10018629.g, Lus10018906.g, Lus10018914.g, Lus10019023.g, Lus10019031.g, Lus10019052.g, Lus10019070.g, Lus10019092.g, Lus10019165.g, Lus10019195.g, Lus10019607.g, Lus10019954.g, Lus10019969.g, Lus10020096.g, Lus10020388.g, Lus10020450.g, Lus10020696.g, Lus10020991.g, Lus10021009.g, Lus10021224.g, Lus10021226.g, Lus10021306.g,
Lus10021378.g, Lus10021428.g, Lus10021450.g, Lus10021455.g, Lus10021459.g, Lus10021566.g, Lus10021576.g, Lus10021598.g, Lus10021863.g, Lus10021909.g, Lus10021929.g, Lus10021936.g, Lus10022215.g, Lus10022242.g, Lus10022422.g, Lus10022430.g, Lus10022449.g, Lus10022812.g, Lus10022959.g, Lus10023130.g, Lus10023158.g, Lus10023282.g, Lus10023303.g, Lus10023340.g, Lus10023347.g,
Lus10023451.g, Lus10023496.g, Lus10023546.g, Lus10023671.g, Lus10023708.g, Lus10023739.g, Lus10023795.g, Lus10023995.g, Lus10024112.g, Lus10024117.g, Lus10024286.g, Lus10024425.g, Lus10024479.g, Lus10024511.g, Lus10024580.g, Lus10024785.g, Lus10024786.g, Lus10024980.g, Lus10025044.g, Lus10025499.g, Lus10025617.g, Lus10025673.g, Lus10025678.g, Lus10025744.g, Lus10025847.g,
Lus10026038.g, Lus10026072.g, Lus10026216.g, Lus10026296.g, Lus10026415.g, Lus10026578.g, Lus10026619.g, Lus10026631.g, Lus10026800.g, Lus10026830.g, Lus10026890.g, Lus10027039.g, Lus10027057.g, Lus10027429.g, Lus10027447.g, Lus10027708.g, Lus10027937.g, Lus10028018.g, Lus10028035.g, Lus10028155.g, Lus10028180.g, Lus10028274.g, Lus10028353.g, Lus10028420.g, Lus10028440.g,
Lus10028472.g, Lus10028536.g, Lus10028607.g, Lus10028833.g, Lus10028876.g, Lus10029033.g, Lus10029058.g, Lus10029060.g, Lus10029132.g, Lus10029141.g, Lus10029212.g, Lus10029230.g, Lus10029291.g, Lus10029458.g, Lus10029608.g, Lus10029610.g, Lus10029684.g, Lus10029687.g, Lus10029765.g, Lus10029816.g, Lus10029955.g, Lus10030059.g, Lus10030173.g, Lus10030291.g, Lus10030443.g,
Lus10030444.g, Lus10030535.g, Lus10030536.g, Lus10030587.g, Lus10031111.g, Lus10031151.g, Lus10031153.g, Lus10031205.g, Lus10031317.g, Lus10031348.g, Lus10031505.g, Lus10031521.g, Lus10031535.g, Lus10031584.g, Lus10031611.g, Lus10031742.g, Lus10031785.g, Lus10031832.g, Lus10031929.g, Lus10032022.g, Lus10032034.g, Lus10032047.g, Lus10032118.g, Lus10032132.g, Lus10032144.g,
Lus10032196.g, Lus10032361.g, Lus10032382.g, Lus10032498.g, Lus10032510.g, Lus10032550.g, Lus10032820.g, Lus10032875.g, Lus10032909.g, Lus10032952.g, Lus10033081.g, Lus10033105.g, Lus10033111.g, Lus10033276.g, Lus10033616.g, Lus10033682.g, Lus10033792.g, Lus10033841.g, Lus10033941.g, Lus10033945.g, Lus10033947.g, Lus10033977.g, Lus10034108.g, Lus10034300.g, Lus10034347.g,
Lus10034369.g, Lus10034446.g, Lus10034475.g, Lus10034494.g, Lus10034560.g, Lus10034561.g, Lus10034803.g, Lus10034925.g, Lus10035100.g, Lus10035193.g, Lus10035203.g, Lus10035212.g, Lus10035610.g, Lus10035630.g, Lus10035828.g, Lus10035878.g, Lus10036118.g, Lus10036233.g, Lus10036264.g, Lus10036269.g, Lus10036610.g, Lus10036665.g, Lus10036679.g, Lus10036832.g, Lus10036926.g,
Lus10036941.g, Lus10037024.g, Lus10037224.g, Lus10037279.g, Lus10037325.g, Lus10037357.g, Lus10037384.g, Lus10037530.g, Lus10037570.g, Lus10037624.g, Lus10037629.g, Lus10037667.g, Lus10037867.g, Lus10037876.g, Lus10038127.g, Lus10038129.g, Lus10038213.g, Lus10038326.g, Lus10038443.g, Lus10038466.g, Lus10038471.g, Lus10038526.g, Lus10038527.g, Lus10038576.g, Lus10038620.g,
Lus10038637.g, Lus10038679.g, Lus10038711.g, Lus10038769.g, Lus10038809.g, Lus10038866.g, Lus10039044.g, Lus10039049.g, Lus10039280.g, Lus10039438.g, Lus10039443.g, Lus10039476.g, Lus10039511.g, Lus10039516.g, Lus10039554.g, Lus10039679.g, Lus10039750.g, Lus10039823.g, Lus10039839.g, Lus10039980.g, Lus10040216.g, Lus10040219.g, Lus10040286.g, Lus10040307.g, Lus10040309.g,
Lus10040396.g, Lus10040399.g, Lus10040431.g, Lus10040485.g, Lus10040500.g, Lus10040618.g, Lus10040673.g, Lus10040736.g, Lus10040936.g, Lus10040996.g, Lus10041194.g, Lus10041330.g, Lus10041333.g, Lus10041406.g, Lus10041494.g, Lus10041523.g, Lus10041602.g, Lus10041614.g, Lus10041821.g, Lus10041893.g, Lus10041914.g, Lus10042138.g, Lus10042139.g, Lus10042144.g, Lus10042244.g,
Lus10042391.g, Lus10042485.g, Lus10042715.g, Lus10042716.g, Lus10042799.g, Lus10042945.g, Lus10042995.g, Lus10043030.g, Lus10043355.g, Lus10043448.g

Regulon: Lus10032240.g targets
